Transport in Urmitella timonensis Marseille P2918
Subsystem of EMBL GEMs Urmitella timonensis Marseille P2918, a genome-scale metabolic model of Urmitella timonensis Marseille P2918. It holds 60 reactions and 45 genes.
The model file names no subsystems; reactions are grouped by the subsystem or pathway that their identifiers have in BiGG, VMH, KEGG or MetaCyc, so a group may be only a fragment of its pathway.

1. 2 Phosphoglycolate transport inout via proton symport (2PGLYCt6)
   H+ [extracellular space] + 2-Phosphoglycolate [extracellular space] <=> 2-Phosphoglycolate [cytosol] + H+ [cytosol]

2. 4 aminobenzoate extracellular to cytosol (ABZtex)
   4-Aminobenzoate [extracellular space] <=> 4-Aminobenzoate [cytosol]

3. N-Acetyl-D-glucosamine transport via PEP:Pyr PTS (ACGApts)
   Phosphoenolpyruvate [cytosol] + N-Acetyl-D-glucosamine [extracellular space] => N-Acetyl-D-glucosamine 6-phosphate [cytosol] + Pyruvate [cytosol]
   Genes: WP_072509549.1

4. Adenosine transport in via proton symport (ADNt2)
   Adenosine [extracellular space] + H+ [extracellular space] => Adenosine [cytosol] + H+ [cytosol]

5. L-arabinose transport via proton symport (ARBt2r)
   L-Arabinose [extracellular space] + H+ [extracellular space] <=> L-Arabinose [cytosol] + H+ [cytosol]
   Genes: WP_072510831.1

6. L asparagine reversible transport via proton symport (ASNt2r)
   L-Asparagine [extracellular space] + H+ [extracellular space] <=> L-Asparagine [cytosol] + H+ [cytosol]
   Genes: WP_072510205.1

7. Choline sulfate transport in via ABC system (CHOLSabc_1)
   ATP [cytosol] + H2O [cytosol] + Choline sulfate [extracellular space] => ADP [cytosol] + H+ [cytosol] + Phosphate [cytosol] + Choline sulfate [cytosol]

8. Chloride transport via proton antiport (2:1) (periplasm) (CLt3r_2)
   H+ [cytosol] + 2 Chloride [extracellular space] <=> 2 Chloride [cytosol] + H+ [extracellular space]

9. Cytosine transport in via proton symport (CSNt2)
   Cytosine [extracellular space] + H+ [extracellular space] => Cytosine [cytosol] + H+ [cytosol]

10. D-alanine transport via proton symport (DALAt2r)
   D-Alanine [extracellular space] + H+ [extracellular space] <=> D-Alanine [cytosol] + H+ [cytosol]
   Genes: WP_072509666.1 or WP_072510718.1

11. Dodecanoate transport via proton symport (DDCAt2pp)
   Dodecanoate (n-C12:0) [periplasm] + H+ [periplasm] => Dodecanoate (n-C12:0) [cytosol] + H+ [cytosol]

12. Dihydroxyacetone transport via facilitated diffusion (DHAt)
   Dihydroxyacetone [extracellular space] <=> Dihydroxyacetone [cytosol]

13. D-serine transport via proton symport (DSERt2)
   H+ [extracellular space] + D-Serine [extracellular space] <=> H+ [cytosol] + D-Serine [cytosol]
   Genes: WP_072510718.1

14. Ethanesulfonate transport via ABC system (ETHSabc)
   ATP [cytosol] + H2O [cytosol] + Ethanesulfonate [extracellular space] => ADP [cytosol] + H+ [cytosol] + Phosphate [cytosol] + Ethanesulfonate [cytosol]

15. Iron (II) transport via ABC system (FE2abc)
   ATP [cytosol] + H2O [cytosol] + Fe2+ [extracellular space] => ADP [cytosol] + Fe2+ [cytosol] + H+ [cytosol] + Phosphate [cytosol]
   Genes: WP_072509162.1 or (WP_062613093.1 and WP_072510108.1)

16. Iron (III) transport via ABC system (FE3abc), EC 3.6.3.30
   ATP [cytosol] + H2O [cytosol] + Fe3+ [extracellular space] => ADP [cytosol] + Fe3+ [cytosol] + H+ [cytosol] + Phosphate [cytosol]
   Genes: WP_062613093.1 and WP_072510108.1

17. Ferric iron uptake, plasma membrane (FE3t)
   Fe3+ [extracellular space] => Fe3+ [cytosol]
   Genes: WP_072510158.1 and WP_072510768.1 and WP_072510769.1

18. Folate transport via proton simport (FOLt)
   H+ [extracellular space] + Folate [extracellular space] <=> H+ [cytosol] + Folate [cytosol]

19. D-fructose transport via PEP:Pyr PTS (FRUpts)
   Phosphoenolpyruvate [cytosol] + D-Fructose [extracellular space] => D-Fructose 1-phosphate [cytosol] + Pyruvate [cytosol]
   Genes: WP_072509324.1 or (WP_072509322.1 and WP_072509324.1 and WP_072509325.1)

20. D-fructose transport in via proton symport (periplasm) (FRUt3)
   D-Fructose [periplasm] + H+ [periplasm] => D-Fructose [cytosol] + H+ [cytosol]
   Genes: WP_072509530.1

21. Fumarate reversible transport via symport (FUMt2r)
   Fumarate [extracellular space] + H+ [extracellular space] <=> Fumarate [cytosol] + H+ [cytosol]
   Genes: WP_079985987.1

22. D galactose transport in via proton symport (GALt2)
   D-Galactose [extracellular space] + H+ [extracellular space] => D-Galactose [cytosol] + H+ [cytosol]
   Genes: WP_072510831.1

23. Galactitol transport via PEP:Pyr PTS (GALTpts)
   Phosphoenolpyruvate [cytosol] + Galactitol [extracellular space] => Galactitol 1-phosphate [cytosol] + Pyruvate [cytosol]

24. D-galacturonate transport via proton symport, reversible (GALURt2r)
   D-Galacturonate [extracellular space] + H+ [extracellular space] <=> D-Galacturonate [cytosol] + H+ [cytosol]
   Genes: WP_072509309.1

25. D-glucosamine transport via PEP:Pyr PTS (GAMpts)
   Phosphoenolpyruvate [cytosol] + D-Glucosamine [extracellular space] => D-Glucosamine 6-phosphate [cytosol] + Pyruvate [cytosol]
   Genes: WP_072509322.1 and WP_072509325.1 and WP_072510251.1

26. D-glucuronate transport via proton symport, reversible (GLCURt2r)
   D-Glucuronate [extracellular space] + H+ [extracellular space] <=> D-Glucuronate [cytosol] + H+ [cytosol]
   Genes: WP_072509309.1

27. L-glutamine transport via ABC system (GLNabc), EC 3.6.3.21
   ATP [cytosol] + H2O [cytosol] + L-Glutamine [extracellular space] => ADP [cytosol] + L-Glutamine [cytosol] + H+ [cytosol] + Phosphate [cytosol]
   Genes: WP_072509907.1 and WP_072509908.1 and WP_072510338.1

28. L-glutamate transport via ABC system (GLUabc), EC 3.6.3.21
   ATP [cytosol] + H2O [cytosol] + L-Glutamate [extracellular space] => ADP [cytosol] + L-Glutamate [cytosol] + H+ [cytosol] + Phosphate [cytosol]
   Genes: WP_072510336.1 and WP_072510338.1

29. L glutamate transport via proton symport  reversible (GLUt2r)
   L-Glutamate [extracellular space] + H+ [extracellular space] <=> L-Glutamate [cytosol] + H+ [cytosol]
   Genes: WP_072510057.1

30. Glycerol transport via uniport (facilitated diffusion) (GLYCt1)
   Glycerol [extracellular space] => Glycerol [cytosol]
   Genes: WP_072510384.1

31. Hexadecanoate transport via proton symport (HDCAt2pp)
   H+ [periplasm] + Hexadecanoate (n-C16:0) [periplasm] => H+ [cytosol] + Hexadecanoate (n-C16:0) [cytosol]

32. L isoleucine reversible transport via proton symport (ILEt2r)
   H+ [extracellular space] + L-Isoleucine [extracellular space] <=> H+ [cytosol] + L-Isoleucine [cytosol]
   Genes: WP_072510519.1

33. Inositol transport in via proton symport (INSTt2)
   H+ [extracellular space] + Myo-Inositol [extracellular space] <=> H+ [cytosol] + Myo-Inositol [cytosol]
   Genes: WP_072510831.1

34. Lactose transport via ABC system (import) (LCTSabc)
   ATP [cytosol] + H2O [cytosol] + Lactose [extracellular space] => ADP [cytosol] + H+ [cytosol] + Lactose [cytosol] + Phosphate [cytosol]
   Genes: WP_072510285.1 and WP_072510286.1 and WP_072510781.1

35. L leucine reversible transport via proton symport (LEUt2r)
   H+ [extracellular space] + L-Leucine [extracellular space] <=> H+ [cytosol] + L-Leucine [cytosol]
   Genes: WP_072510519.1

36. L malate reversible transport via proton symport (MALt2r)
   H+ [extracellular space] + L-Malate [extracellular space] <=> H+ [cytosol] + L-Malate [cytosol]
   Genes: WP_079985987.1

37. Melibiose transport via ABC system (import) (MELIBabc)
   ATP [cytosol] + H2O [cytosol] + Melibiose [extracellular space] => ADP [cytosol] + H+ [cytosol] + Melibiose [cytosol] + Phosphate [cytosol]

38. L-methionine transport via ABC system (METabc)
   ATP [cytosol] + H2O [cytosol] + L-Methionine [extracellular space] => ADP [cytosol] + H+ [cytosol] + L-Methionine [cytosol] + Phosphate [cytosol]
   Genes: WP_072510230.1 and WP_072510231.1 and WP_079985911.1

39. Magnesium transport in/out via permease (no H+) (MGt5)
   Magnesium [extracellular space] => Magnesium [cytosol]
   Genes: WP_072509572.1

40. Manganese transport via ABC system (MNabc), EC 3.6.3.35
   ATP [cytosol] + H2O [cytosol] + Mn2+ [extracellular space] => ADP [cytosol] + H+ [cytosol] + Mn2+ [cytosol] + Phosphate [cytosol]
   Genes: WP_079985898.1 or (WP_072510050.1 and WP_079985899.1) or (WP_072510386.1 and WP_072510387.1 and WP_072510388.1 and WP_072510389.1)

41. Manganese transport in via proton symport (MNt2)
   H+ [extracellular space] + Mn2+ [extracellular space] => H+ [cytosol] + Mn2+ [cytosol]
   Genes: WP_079985902.1

42. NADH: quinone oxidoreductas, NQR-type (NADHNQR)
   4 H+ [cytosol] + Sodium [cytosol] + NADH [cytosol] + Ubiquinone-8 [cytosol] => NAD+ [cytosol] + Ubiquinol-8 [cytosol] + 3 H+ [periplasm] + Sodium [periplasm]

43. Sodium proton antiporter (H:NA is 2) (NAt3_2)
   Sodium [cytosol] + 2 H+ [extracellular space] => 2 H+ [cytosol] + Sodium [extracellular space]
   Genes: WP_079985864.1

44. Nitrate transport in via nitrite antiport (NO3t7)
   Nitrite [cytosol] + Nitrate [extracellular space] => Nitrate [cytosol] + Nitrite [extracellular space]

45. Octadecanoate transport via proton symport (OCDCAt2pp)
   H+ [periplasm] + Octadecanoate (n-C18:0) [periplasm] => H+ [cytosol] + Octadecanoate (n-C18:0) [cytosol]

46. Octadecenoate transport via proton symport (OCDCEAt2pp)
   H+ [periplasm] + Octadecenoate (n-C18:1) [periplasm] => H+ [cytosol] + Octadecenoate (n-C18:1) [cytosol]

47. Phosphate transport in/out via three Na+ symporter (PIt7)
   3 Sodium [extracellular space] + Phosphate [extracellular space] => 3 Sodium [cytosol] + Phosphate [cytosol]

48. L serine reversible transport via proton symport (SERt2r)
   H+ [extracellular space] + L-Serine [extracellular space] <=> H+ [cytosol] + L-Serine [cytosol]
   Genes: WP_072510718.1

49. Thymine transport inout via proton symport (THMt6)
   H+ [extracellular space] + Thymine [extracellular space] <=> H+ [cytosol] + Thymine [cytosol]

50. Tetradecanoate transport via proton symport (TTDCAt2pp)
   H+ [periplasm] + Tetradecanoate (n-C14:0) [periplasm] => H+ [cytosol] + Tetradecanoate (n-C14:0) [cytosol]

51. Uracil transport in via proton symport (URAt2)
   H+ [extracellular space] + Uracil [extracellular space] => H+ [cytosol] + Uracil [cytosol]
   Genes: WP_079985921.1

52. Urate permease (URATEt_1)
   H+ [extracellular space] + Urate [extracellular space] <=> H+ [cytosol] + Urate [cytosol]
   Genes: WP_079985854.1

53. L valine reversible transport via proton symport (VALt2r)
   H+ [extracellular space] + L-Valine [extracellular space] <=> H+ [cytosol] + L-Valine [cytosol]
   Genes: WP_072510519.1

54. Xanthine transport in via proton symport (XANt2)
   H+ [extracellular space] + Xanthine [extracellular space] => H+ [cytosol] + Xanthine [cytosol]
   Genes: WP_079985854.1

55. Citrate transport in via Co complex (CITt13)
   Citrate [extracellular space] + Co2+ [extracellular space] + H+ [extracellular space] => Citrate [cytosol] + Co2+ [cytosol] + H+ [cytosol]

56. Cobalt (Co+2) transport via diffusion (extracellular to cytoplasm) (COBALTt5)
   Co2+ [cytosol] <=> Co2+ [extracellular space]

57. Copper transport via ABC system (Cuabc), EC 3.6.3.4
   ATP [cytosol] + H2O [cytosol] + Cu2+ [extracellular space] => ADP [cytosol] + Cu2+ [cytosol] + H+ [cytosol] + Phosphate [cytosol]
   Genes: WP_072510482.1

58. Copper export via ATPase (Cut1), EC 3.6.3.4
   ATP [cytosol] + Cu2+ [cytosol] + H2O [cytosol] => ADP [cytosol] + H+ [cytosol] + Phosphate [cytosol] + Cu2+ [extracellular space]
   Genes: WP_072510482.1

59. Zinc transport out via antiport (ZN2t4)
   Zinc [cytosol] + H+ [extracellular space] + Potassium [extracellular space] => H+ [cytosol] + Potassium [cytosol] + Zinc [extracellular space]
   Genes: WP_079985956.1

60. Zinc transport via ABC system (ZNabc), EC 3.6.3.5
   ATP [cytosol] + H2O [cytosol] + Zinc [extracellular space] => ADP [cytosol] + H+ [cytosol] + Phosphate [cytosol] + Zinc [cytosol]
   Genes: WP_079985898.1 or (WP_072510050.1 and WP_079985899.1)

Genes: WP_072509549.1, WP_072510831.1, WP_072510205.1, WP_072510482.1, WP_072509666.1, WP_072510718.1, WP_072509162.1, WP_062613093.1, WP_072510108.1, WP_072510158.1, WP_072510768.1, WP_072510769.1, WP_072509324.1, WP_072509322.1, WP_072509325.1, WP_072509530.1, WP_079985987.1, WP_072509309.1, WP_072510251.1, WP_072509907.1, WP_072509908.1, WP_072510338.1, WP_072510336.1, WP_072510057.1, WP_072510384.1, WP_072510519.1, WP_072510285.1, WP_072510286.1, WP_072510781.1, WP_072510230.1, WP_072510231.1, WP_079985911.1, WP_072509572.1, WP_079985898.1, WP_072510050.1, WP_079985899.1, WP_072510386.1, WP_072510387.1, WP_072510388.1, WP_072510389.1, WP_079985902.1, WP_079985864.1, WP_079985921.1, WP_079985854.1, WP_079985956.1